RNA processing > organelle machinery > RNA modification > C-to-U RNA editing > PPR-type RNA editing factor activities > RNA editing factor (MEF10)
Chenopodium quinoa, MapMan bin assignment (MapMan store resource 546)

Identifier: 16.6.2.2.4.8
Parent bin: RNA processing > organelle machinery > RNA modification > C-to-U RNA editing > PPR-type RNA editing factor activities

Genes assigned to this bin (1):
- aur62037023-ra
